MapMan bin: Protein biosynthesis > mRNA quality control > Exon Junction complex (EJC) > core components > component Magoh
Species: Setaria italica
Database: MapMan bin assignment (PLAZA 5.0)
Identifier: 17.3.1.1.2
Parent bin: Protein biosynthesis > mRNA quality control > Exon Junction complex (EJC) > core components

Genes assigned to this bin (2):
- Seita.2G244700
- Seita.6G007600
